Organism: Elaeis guineensis
Source: MapMan bin assignment (PLAZA 5.0)

ESCRT-mediated sorting (48):
p5.00_sc00068_p0029 p5.00_sc00015_p0121 p5.00_sc00005_p0004 p5.00_sc00259_p0012 p5.00_sc00003_p0365 p5.00_sc00013_p0189 p5.00_sc00079_p0013 p5.00_sc00019_p0016 p5.00_sc00018_p0136 p5.00_sc00058_p0098 p5.00_sc00001_p0621 p5.00_sc00045_p0194 p5.00_sc00126_p0068 p5.00_sc00057_p0075 p5.00_sc00080_p0070 p5.00_sc00166_p0056 p5.00_sc00154_p0042 p5.00_sc00033_p0156 p5.00_sc00314_p0003 p5.00_sc00013_p0224 p5.00_sc00099_p0063 p5.00_sc00002_p0282 p5.00_sc00116_p0036 p5.00_sc00356_p0009 p5.00_sc00134_p0086
p5.00_sc00097_p0034 p5.00_sc00015_p0085 p5.00_sc00001_p0812 p5.00_sc00004_p0021 p5.00_sc00069_p0090 p5.00_sc00049_p0050 p5.00_sc00055_p0048 p5.00_sc00036_p0222 p5.00_sc00014_p0090 p5.00_sc00018_p0073 p5.00_sc00042_p0030 p5.00_sc00008_p0032 p5.00_sc00349_p0007 p5.00_sc00080_p0104 p5.00_sc00016_p0208 p5.00_sc00031_p0160 p5.00_sc00014_p0146 p5.00_sc00208_p0006 p5.00_sc00035_p0005 p5.00_sc00355_p0004 p5.00_sc00092_p0042 p5.00_sc00028_p0110 p5.00_sc00003_p0052

Retromer-mediated protein recycling (15):
p5.00_sc00003_p0252 p5.00_sc00004_p0046 p5.00_sc00007_p0042 p5.00_sc00015_p0008 p5.00_sc00015_p0021 p5.00_sc00019_p0042 p5.00_sc00027_p0100 p5.00_sc00031_p0159 p5.00_sc00033_p0086 p5.00_sc00035_p0026 p5.00_sc00044_p0132 p5.00_sc00049_p0040 p5.00_sc00080_p0024 p5.00_sc00136_p0023 p5.00_sc00176_p0017

Ubiquitylated cargo adaptation (16):
p5.00_sc00001_p0414, p5.00_sc00001_p0769, p5.00_sc00003_p0273, p5.00_sc00007_p0069, p5.00_sc00008_p0247, p5.00_sc00009_p0092, p5.00_sc00050_p0135, p5.00_sc00051_p0105, p5.00_sc00058_p0019, p5.00_sc00065_p0101, p5.00_sc00075_p0019, p5.00_sc00076_p0020, p5.00_sc00116_p0089, p5.00_sc00153_p0027, p5.00_sc00224_p0006, p5.00_sc00571_p0009

Recycling (3):
p5.00_sc00005_p0050, p5.00_sc00037_p0021, p5.00_sc00037_p0103

Clathrin-independent machinery (1):
p5.00_sc00103_p0011

MapMan bin: Vesicle trafficking > endocytic trafficking
Identifier: 22.4
Parent bin: Vesicle trafficking
Child terms with annotated genes: Vesicle trafficking > endocytic trafficking > ESCRT-mediated sorting (48); Vesicle trafficking > endocytic trafficking > Retromer-mediated protein recycling (15); Vesicle trafficking > endocytic trafficking > ubiquitylated cargo adaptation (16); Vesicle trafficking > endocytic trafficking > endocytic recycling (3); Vesicle trafficking > endocytic trafficking > clathrin-independent machinery (1)
